# Glutathione metabolism - Nocardia yunnanensis
KEGG pathway nyu00480
Organism: Nocardia yunnanensis (Prokaryotes > Bacteria > Actinomycetota > Nocardia)
Genes are placed on KEGG's reference pathway by orthology. The organism may not use every step.
Class: Metabolism > Metabolism of other amino acids

## Reactions
* L-Glutamate => gamma-L-Glutamyl-L-cysteine. ATP + L-Glutamate + L-Cysteine <=> ADP + Orthophosphate + gamma-L-Glutamyl-L-cysteine (R00894, EC 6.3.2.2). Catalysed by glutamate---cysteine ligase: egtA (D7D52_02420); glutamate---cysteine ligase / carboxylate-amine ligase: D7D52_29355, D7D52_33520.
* 5-Oxoproline => L-Glutamate. ATP + 5-Oxoproline + 2 H2O <=> ADP + Orthophosphate + L-Glutamate (R00251, EC 3.5.2.9). Catalysed by 5-oxoprolinase (ATP-hydrolysing) subunit A: D7D52_13075.
* Glutathione => Glutathione disulfide. Hydrogen peroxide + 2 Glutathione <=> Glutathione disulfide + 2 H2O (R00274, EC 1.11.1.9). Catalysed by glutathione peroxidase: D7D52_03590.
* Glutathione => Cys-Gly + L-Glutamate. Glutathione + H2O <=> Cys-Gly + L-Glutamate (R00494, EC 3.4.19.13). Catalysed by gamma-glutamyltranspeptidase / glutathione hydrolase: ggt (D7D52_12010).
* Cys-Gly => Glycine + L-Cysteine. Cys-Gly + H2O <=> L-Cysteine + Glycine (R00899, EC 3.4.11.1, 3.4.11.2). Catalysed by leucyl aminopeptidase: D7D52_33070; aminopeptidase N: pepN (D7D52_26765).
* Glutathione + L-Amino acid => (5-L-Glutamyl)-L-amino acid + Cys-Gly. Glutathione + L-Amino acid <=> Cys-Gly + (5-L-Glutamyl)-L-amino acid (R01262, EC 2.3.2.2). Catalysed by gamma-glutamyltranspeptidase / glutathione hydrolase: ggt.
* R-S-Glutathione => R-S-Cysteinylglycine + L-Glutamate. R-S-Glutathione + H2O <=> R-S-Cysteinylglycine + L-Glutamate (R03916, EC 2.3.2.2). Catalysed by gamma-glutamyltranspeptidase / glutathione hydrolase: ggt.
* R-S-Cysteinylglycine => S-Substituted L-cysteine + Glycine. R-S-Cysteinylglycine + H2O <=> S-Substituted L-cysteine + Glycine (R04951, EC 3.4.11.1, 3.4.11.2). Catalysed by leucyl aminopeptidase: D7D52_33070; aminopeptidase N: pepN.
* NADP+ => NADPH. Isocitrate + NADP+ <=> 2-Oxoglutarate + CO2 + NADPH + H+ (R00267, EC 1.1.1.42). Catalysed by isocitrate dehydrogenase: D7D52_15800.
* NADP+ => NADPH. 6-Phospho-D-gluconate + NADP+ <=> D-Ribulose 5-phosphate + CO2 + NADPH + H+ (R01528, EC 1.1.1.44). Catalysed by 6-phosphogluconate dehydrogenase: gnd (D7D52_21435), gndA (D7D52_36205).
* NADP+ => NADPH. beta-D-Glucose 6-phosphate + NADP+ <=> D-Glucono-1,5-lactone 6-phosphate + NADPH + H+ (R02736, EC 1.1.1.363, 1.1.1.49). Catalysed by glucose-6-phosphate 1-dehydrogenase: D7D52_12270.
* L-Ornithine => Putrescine. L-Ornithine <=> Putrescine + CO2 (R00670, EC 4.1.1.17). Catalysed by ornithine decarboxylase: D7D52_27050.
* Putrescine => Spermidine. S-Adenosylmethioninamine + Putrescine <=> 5'-Methylthioadenosine + Spermidine (R01920, EC 2.5.1.16). Catalysed by spermidine synthase: speD (D7D52_27045).
* Cadaverine => Aminopropylcadaverine. S-Adenosylmethioninamine + Cadaverine <=> 5'-Methylthioadenosine + Aminopropylcadaverine (R08359, EC 2.5.1.16). Catalysed by spermidine synthase: speD.
